Lanosterol biosynthesis in Melampsora larici-populina 98AG31

Class: Terpene metabolism. Proteins placed by automatic annotation (unreviewed entries).

Sub-pathway: lanosterol from farnesyl diphosphate
Step 1 of 3: squalene synthase (EC 2.5.1.21). Genes: MELLADRAFT_50370 (F4S485)
  2 (2E,6E)-farnesyl diphosphate + NADPH + H(+) = squalene + 2 diphosphate + NADP(+) [RHEA:32295]
  2 (2E,6E)-farnesyl diphosphate + NADH + H(+) = squalene + 2 diphosphate + NAD(+) [RHEA:32299]
Step 2 of 3: squalene monooxygenase (EC 1.14.14.17). Genes: MELLADRAFT_47732 (F4RGA1)
  squalene + reduced [NADPH--hemoprotein reductase] + O2 = (S)-2,3-epoxysqualene + oxidized [NADPH--hemoprotein reductase] + H2O + H(+) [RHEA:25282]
